Organism: Plasmodium yoelii 17X. Proteins placed by automatic annotation (unreviewed entries).

Sub-pathway: CTP from UDP
Step 2 of 2: CTP synthase (glutamine hydrolyzing) (EC 6.3.4.2). Genes: YYC_02952 (V7PMA3)
  UTP + L-glutamine + ATP + H2O = CTP + L-glutamate + ADP + phosphate + 2 H(+) [RHEA:26426]

Pathway: CTP biosynthesis via de novo pathway (pyrimidine metabolism) in Plasmodium yoelii 17X.
